Organism: Ligilactobacillus araffinosus DSM 20653. Proteins placed by automatic annotation (unreviewed entries).

Sub-pathway: carbamoyl phosphate from bicarbonate
Step 1 of 1: carbamoyl-phosphate synthase (glutamine-hydrolyzing) (EC 6.3.5.5). Genes: carA (FC64_GL001118, A0A0R1ZFQ1)
  hydrogencarbonate + L-glutamine + 2 ATP + H2O = carbamoyl phosphate + L-glutamate + 2 ADP + phosphate + 2 H(+) [RHEA:18633]
  L-glutamine + H2O = L-glutamate + NH4(+) [RHEA:15889]
Step 1 of 1: carbamoyl-phosphate synthase (glutamine-hydrolyzing) (EC 6.3.5.5); carbamoyl-phosphate synthase (ammonia) (EC 6.3.4.16). Genes: carB (FC64_GL001119, A0A0R1ZCA1)
  hydrogencarbonate + L-glutamine + 2 ATP + H2O = carbamoyl phosphate + L-glutamate + 2 ADP + phosphate + 2 H(+) [RHEA:18633]
  hydrogencarbonate + NH4(+) + 2 ATP = carbamoyl phosphate + 2 ADP + phosphate + 2 H(+) [RHEA:18029]

Pathway: L-arginine biosynthesis (amino-acid biosynthesis) in Ligilactobacillus araffinosus DSM 20653.
